Glutathione biosynthesis in Marinobacter maroccanus

Class: Sulfur metabolism. Proteins placed by automatic annotation (unreviewed entries).

Sub-pathway: glutathione from L-cysteine and L-glutamate
Step 1 of 2: glutamate--cysteine ligase (EC 6.3.2.2). Genes: gshA (KEHDKFFH_10755, A0A2S5Z9V3)
  L-cysteine + L-glutamate + ATP = gamma-L-glutamyl-L-cysteine + ADP + phosphate + H(+) [RHEA:13285]
Step 2 of 2: glutathione synthase (EC 6.3.2.3). Genes: gshB (KEHDKFFH_07070, A0A2S5ZCK8)
  gamma-L-glutamyl-L-cysteine + glycine + ATP = glutathione + ADP + phosphate + H(+) [RHEA:13557]
